A KEGG organism pathway
Organism: Panthera tigris altaica (Amur tiger) (Eukaryotes > Animals > Mammals > Carnivora)
Derived from the reference map by orthology, which does not show that the pathway is active here.

Interactions and regulation (reference wiring, genes placed by orthology)
- FBXW11 group (FBXW11, BTRC, SKP1, CUL1, RBX1) inhibits CD4 by ubiquitination.
- CXCR4 activates GNAI1 group (GNAI1, GNAI3, GNAI2, GNAO1), GNAQ/GNA11 and GNB1 group (GNB1, GNB2, GNB3, GNB4, GNB5, GNG2, GNG3, GNG4, GNG7, GNG10, GNG11, GNG12, GNG13, GNGT1, GNGT2).
- CXCR4 indirectly activates TNF.
- GNAI1 group activates PIK3CD group (PIK3CD, PIK3CA, PIK3CB, PIK3R3, PIK3R1, PIK3R2).
- PIK3CD group activates PTK2 and HRAS/KRAS/NRAS.
- PIK3CD group activates Phosphatidylinositol-3,4,5-trisphosphate.
- Phosphatidylinositol-3,4,5-trisphosphate activates AKT3/AKT2.
- AKT3/AKT2 inhibits BAD by phosphorylation.
- AKT3/AKT2 indirectly activates MTOR and NFKB1/RELA.
- MTOR activates RPS6KB2/RPS6KB1 by phosphorylation.
- NFKB1/RELA indirectly activates FOS/JUN.
- PTK2 activates PTK2B.
- PTK2B binds PXN and CRKL/CRK.
- HRAS/KRAS/NRAS activates RAF1.
- RAF1 activates MAP2K1/MAP2K2 by phosphorylation.
- MAP2K1/MAP2K2 activates MAPK1/MAPK3 by phosphorylation.
- GNAQ/GNA11 activates PLCG1/PLCG2.
- PLCG1/PLCG2 activates D-myo-Inositol 1,4,5-trisphosphate and Diacylglycerol.
- Diacylglycerol indirectly activates PRKCA/PRKCB/PRKCG.
- D-myo-Inositol 1,4,5-trisphosphate activates ITPR1/ITPR2/ITPR3.
- TNF activates TNFRSF1B.
- TNFRSF1B indirectly inhibits BCL2L1.
- GNB1 group activates RAC1/RAC2/RAC3.
- RAC1/RAC2/RAC3 activates PAK1 group (PAK1, PAK2, PAK3, PAK4, PAK5, PAK6).
- PAK1 group activates LIMK1/LIMK2.
- LIMK1/LIMK2 activates CFL2/CFL1.
- CCR5 activates GNAI1 group, GNAQ/GNA11 and GNB1 group.
- CCR5 indirectly activates TNF.
- Calcium cation activates CALM3 group (CALM3, CALML3, CALM2, CALML6, CALM1, CALML4, 102963939 [CALM], 102960923 [CALM], 102971520 [CALM]) and PRKCA/PRKCB/PRKCG.
- CALM3 group binds PPP3CA group (PPP3CA, PPP3CC, PPP3CB, PPP3R1, PPP3R2).
- PPP3CA group activates NFATC2/NFATC3/NFATC4 by dephosphorylation.
- 102962241 [TLR2]/102964242 [TLR2] activates MYD88.
- MYD88 activates IRAK4.
- IRAK4 activates TRAF6.
- TRAF6 activates the complex of MAP3K7 + TAB1 + TAB2.
- The complex of MAP3K7 + TAB1 + TAB2 activates CHUK/IKBKB.
- The complex of MAP3K7 + TAB1 + TAB2 indirectly activates MAPK1/MAPK3, MAPK13 group (MAPK13, MAPK12, MAPK11, MAPK14) and MAPK10/MAPK8/MAPK9.
- MAPK13 group activates FOS/JUN.
- FOS/JUN induces expression of TNF.
- TLR4 activates MYD88.
- NFKB1/RELA induces expression of 102956750 [IFNA], IFNB1 and TNF.
- MB21D1 activates Cyclic GMP-AMP.
- Cyclic GMP-AMP activates TMEM173.
- TMEM173 activates TBK1.
- TBK1 activates IRF3 by phosphorylation.
- IRF3 induces expression of 102956750 [IFNA], IFNB1, 102971284 [APOBEC3], SAMHD1, TRIM34 and BST2.
- TNF activates TNFRSF1A.
- TNFRSF1A activates the complex of RIPK1 + TRADD + TRAF5 and TRADD.
- TRADD activates CASP8.
- CASP8 activates CASP3 and BID.
- BID activates BAX and BAK1.
- BAK1 activates 102966744 [CYC]/102952864 [CYC]/102960081 [CYC].
- 102966744 [CYC]/102952864 [CYC]/102960081 [CYC] activates CASP9.
- CASP9 activates CASP3.
- BAX activates 102966744 [CYC]/102952864 [CYC]/102960081 [CYC].
- The complex of RIPK1 + TRADD + TRAF5 + TRAF2 activates CHUK/IKBKB, MAP2K3/MAP2K6 and MAP2K7.
- MAP2K7 activates MAPK10/MAPK8/MAPK9 by phosphorylation.
- MAPK10/MAPK8/MAPK9 activates FOS/JUN.
- MAP2K3/MAP2K6 activates MAPK13 group by phosphorylation.
- FASLG activates FAS.
- FAS activates TRADD.
- BAD inhibits BCL2.
- BCL2 inhibits BAX and BAK1.
- The complex of CUL4A/CUL4B/102951752 [CUL4] + DDB1 + DCAF1 indirectly activates ATM/ATR.
- ATM/ATR activates CHEK1 by phosphorylation.
- CHEK1 activates WEE1/WEE2 by phosphorylation.
- CHEK1 inhibits CDC25C by phosphorylation.
- CDC25C activates CDK1 by dephosphorylation.
- WEE1/WEE2 inhibits CDK1 by phosphorylation.
- CD3E group (CD3E, CD3G, CD3D, CD247) indirectly inhibits FASLG.
- The complex of TAP1/TAP2 + TAPBP binds the complex of PDIA3 + CALR.
- The complex of PDIA3 + CALR binds 102959211 [MHC1] group (102959211 [MHC1], 102970351 [MHC1], 102970631 [MHC1], 102958279 [MHC1], 102965588 [MHC1], 102965871 [MHC1], 102961195 [MHC1]).
- 102959211 [MHC1] group binds B2M.
- 102959211 [MHC1] group changes state to 102959211 [MHC1] group.
- 102959211 [MHC1] group binds AP1B1 group (AP1B1, AP1G1, AP1G2, AP1M2, AP1M1, AP1S1, AP1S2, AP1S3).
- The complex of ELOB + CUL5 + ELOC/102959496 [ELOC] + RNF7 activates 102971284 [APOBEC3] by ubiquitination.

Genes
- CD4 (102954103): CD4 molecule [K06454]
- FBXW11 (102962015): F-box and WD repeat domain containing 11 [K03362]
- BTRC (102953972): beta-transducin repeat containing E3 ubiquitin protein ligase [K03362]
- SKP1 (102957702): S-phase kinase associated protein 1 [K03094]
- CUL1 (102957061): cullin 1 [K03347]
- RBX1 (102955881): ring-box 1 [K03868; EC 2.3.2.32]
- CXCR4 (102955333): C-X-C motif chemokine receptor 4 [K04189]
- CCR5 (102950303): C-C chemokine receptor type 5 [K04180]
- GNAI1 (102954501): G protein subunit alpha i1 [K04630]
- GNAI3 (102951159): G protein subunit alpha i3 [K04630]
- GNAI2 (102962946): G protein subunit alpha i2 [K04630]
- GNAO1 (102958483): G protein subunit alpha o1 [K04534]
- PIK3CD (102953082): phosphatidylinositol-4,5-bisphosphate 3-kinase catalytic subunit delta [K00922; EC 2.7.1.153]
- PIK3CA (102965070): phosphatidylinositol-4,5-bisphosphate 3-kinase catalytic subunit alpha [K00922; EC 2.7.1.153]
- PIK3CB (102972487): phosphatidylinositol-4,5-bisphosphate 3-kinase catalytic subunit beta [K00922; EC 2.7.1.153]
- PIK3R3 (102949853): phosphoinositide-3-kinase regulatory subunit 3 [K02649]
- PIK3R1 (102952993): phosphoinositide-3-kinase regulatory subunit 1 [K02649]
- PIK3R2 (102967709): phosphoinositide-3-kinase regulatory subunit 2 [K02649]
- PTK2 (102953254): protein tyrosine kinase 2 [K05725; EC 2.7.10.2]
- PTK2B (102955963): protein tyrosine kinase 2 beta [K05871; EC 2.7.10.2]
- PXN (102953161): paxillin [K05760]
- CRKL (102957241): CRK like proto-oncogene, adaptor protein [K04438]
- CRK (102956621): CRK proto-oncogene, adaptor protein [K04438]
- AKT3 (102952603): AKT serine/threonine kinase 3 [K04456; EC 2.7.11.1]
- AKT2 (102954757): AKT serine/threonine kinase 2 [K04456; EC 2.7.11.1]
- MTOR (102967196): mechanistic target of rapamycin [K07203; EC 2.7.11.1]
- RPS6KB2 (102950850): ribosomal protein S6 kinase B2 [K04688; EC 2.7.11.1]
- RPS6KB1 (102960736): ribosomal protein S6 kinase B1 [K04688; EC 2.7.11.1]
- NFKB1 (102964232): nuclear factor kappa B subunit 1 [K02580]
- RELA (102951132): RELA proto-oncogene, NF-kB subunit [K04735]
- FOS (102952769): Fos proto-oncogene, AP-1 transcription factor subunit [K04379]
- JUN (102958666): Jun proto-oncogene, AP-1 transcription factor subunit [K04448]
- BAD (102956027): BCL2 associated agonist of cell death [K02158]
- HRAS (102952119): HRas proto-oncogene, GTPase [K02833]
- KRAS (102957350): KRAS proto-oncogene, GTPase [K07827]
- NRAS (102952980): neuroblastoma RAS viral oncogene homolog [K07828]
- RAF1 (102955852): Raf-1 proto-oncogene, serine/threonine kinase [K04366; EC 2.7.11.1]
- MAP2K1 (102969757): mitogen-activated protein kinase kinase 1 [K04368; EC 2.7.12.2]
- MAP2K2 (102956808): mitogen-activated protein kinase kinase 2 [K04369; EC 2.7.12.2]
- MAPK1 (102964841): mitogen-activated protein kinase 1 [K04371; EC 2.7.11.24]
- MAPK3 (102960964): mitogen-activated protein kinase 3 [K04371; EC 2.7.11.24]
- GNAQ (102954227): G protein subunit alpha q [K04634]
- GNA11 (107181018): G protein subunit alpha 11 [K04635]
- PLCG1 (102952137): phospholipase C gamma 1 [K01116; EC 3.1.4.11]
- PLCG2 (102963653): phospholipase C gamma 2 [K05859; EC 3.1.4.11]
- ITPR1 (102963245): inositol 1,4,5-trisphosphate receptor type 1 [K04958]
- ITPR2 (102971840): inositol 1,4,5-trisphosphate receptor type 2 [K04959]
- ITPR3 (102967639): inositol 1,4,5-trisphosphate receptor type 3 [K04960]
- CALM3 (102953457): calmodulin 3 [K02183]
- 102963939: calmodulin-like [K02183]
- CALML3 (102964234): calmodulin-like protein 3 [K02183]
- CALM2 (102954552): calmodulin 2 [K02183]
- 102960923: calmodulin-like [K02183]
- CALML6 (102950842): calmodulin like 6 [K02183]
- CALM1 (102951822): calmodulin 1 [K02183]
- 102971520: calmodulin-alpha-like [K02183]
- CALML4 (102950182): calmodulin like 4 [K02183]
- PPP3CA (102952632): protein phosphatase 3 catalytic subunit alpha [K04348; EC 3.1.3.16]
- PPP3CC (102949359): protein phosphatase 3 catalytic subunit gamma [K04348; EC 3.1.3.16]
- PPP3CB (102963447): protein phosphatase 3 catalytic subunit beta [K04348; EC 3.1.3.16]
- PPP3R1 (102965200): protein phosphatase 3 regulatory subunit B, alpha [K06268]
- PPP3R2 (102967427): protein phosphatase 3 regulatory subunit B, beta [K06268]
- NFATC2 (102969678): nuclear factor of activated T-cells 2 [K17332]
- NFATC3 (102972106): nuclear factor of activated T-cells 3 [K17333]
- NFATC4 (102956831): nuclear factor of activated T-cells 4 [K17334]
- PRKCA (102968590): protein kinase C alpha [K02677; EC 2.7.11.13]
- PRKCB (102952814): protein kinase C beta [K19662; EC 2.7.11.13]
- PRKCG (102956490): protein kinase C gamma [K19663; EC 2.7.11.13]
- GNB1 (102950533): G protein subunit beta 1 [K04536]
- GNB2 (102955271): G protein subunit beta 2 [K04537]
- GNB3 (102953535): G protein subunit beta 3 [K07825]
- GNB4 (102963895): G protein subunit beta 4 [K04538]
- GNB5 (102954935): G protein subunit beta 5 [K04539]
- GNG2 (102962902): G protein subunit gamma 2 [K07826]
- GNG3 (102968307): G protein subunit gamma 3 [K04540]
- GNG4 (102953604): G protein subunit gamma 4 [K04541]
- GNG7 (102963799): G protein subunit gamma 7 [K04543]
- GNG10 (102956095): G protein subunit gamma 10 [K04545]
- GNG11 (102972135): G protein subunit gamma 11 [K04546]
- GNG12 (102951416): G protein subunit gamma 12 [K04347]
- GNG13 (102949358): G protein subunit gamma 13 [K04547]
- GNGT1 (102972425): G protein subunit gamma transducin 1 [K04548]
- GNGT2 (102967045): G protein subunit gamma transducin 2 [K04549]
- RAC1 (102968561): ras-related C3 botulinum toxin substrate 1 (rho family, small GTP binding protein Rac1) [K04392]
- RAC2 (102961922): ras-related C3 botulinum toxin substrate 2 (rho family, small GTP binding protein Rac2) [K07860]
- RAC3 (102955504): ras-related C3 botulinum toxin substrate 3 (rho family, small GTP binding protein Rac3) [K07861]
- PAK1 (102963927): p21 (RAC1) activated kinase 1 [K04409; EC 2.7.11.1]
- PAK2 (102968498): p21 (RAC1) activated kinase 2 [K04410; EC 2.7.11.1]
- PAK3 (102960506): p21 (RAC1) activated kinase 3 [K05733; EC 2.7.11.1]
- PAK4 (102950254): p21 (RAC1) activated kinase 4 [K05734; EC 2.7.11.1]
- PAK5 (102959873): p21 (RAC1) activated kinase 5 [K05736; EC 2.7.11.1]
- PAK6 (102972937): p21 (RAC1) activated kinase 6 [K05735; EC 2.7.11.1]
- LIMK1 (102966775): LIM domain kinase 1 [K05743; EC 2.7.11.1]
- LIMK2 (102952158): LIM domain kinase 2 [K05744; EC 2.7.11.1]
- CFL2 (102959514): cofilin 2 [K05765]
- CFL1 (102970553): cofilin 1 [K05765]
- TNF (102958919): tumor necrosis factor [K03156]
- TNFRSF1B (102971882): TNF receptor superfamily member 1B [K05141]
- BCL2L1 (102950221): BCL2 like 1 [K04570]
- 102962241: toll-like receptor 2 [K10159]
- 102964242: toll-like receptor 2 [K10159]
- TLR4 (102959529): toll like receptor 4 [K10160]
- MYD88 (102952059): myeloid differentiation primary response 88 [K04729]
- IRAK4 (102962570): interleukin 1 receptor associated kinase 4 [K04733; EC 2.7.11.1]
- TRAF6 (102960157): TNF receptor associated factor 6 [K03175; EC 2.3.2.27]
- TAB1 (102950874): TGF-beta activated kinase 1 (MAP3K7) binding protein 1 [K04403]
- TAB2 (102959790): TGF-beta activated kinase 1/MAP3K7 binding protein 2 [K04404]
- MAP3K7 (102963341): mitogen-activated protein kinase kinase kinase 7 [K04427; EC 2.7.11.25]
- CHUK (102949289): conserved helix-loop-helix ubiquitous kinase [K04467; EC 2.7.11.10]
- IKBKB (102963734): inhibitor of nuclear factor kappa B kinase subunit beta [K07209; EC 2.7.11.10]
- NFKBIA (102956127): NFKB inhibitor alpha [K04734]
- 102956750: interferon alpha-2-like [K05414]
- IFNB1 (102960421): interferon beta 1 [K05415]
- MAPK13 (102968191): mitogen-activated protein kinase 13 [K04441; EC 2.7.11.24]
- MAPK12 (102960306): mitogen-activated protein kinase 12 [K04441; EC 2.7.11.24]
- MAPK11 (102960590): mitogen-activated protein kinase 11 [K04441; EC 2.7.11.24]
- MAPK14 (102968482): mitogen-activated protein kinase 14 [K04441; EC 2.7.11.24]
- MAPK10 (102959159): mitogen-activated protein kinase 10 [K04440; EC 2.7.11.24]
- MAPK8 (102950880): mitogen-activated protein kinase 8 [K04440; EC 2.7.11.24]
- MAPK9 (102963096): mitogen-activated protein kinase 9 [K04440; EC 2.7.11.24]
- MB21D1 (102952381): Mab-21 domain containing 1 [K17834; EC 2.7.7.86]
- TMEM173 (102949177): transmembrane protein 173 [K12654]
- TBK1 (102960158): TANK binding kinase 1 [K05410; EC 2.7.11.10]
- IRF3 (102956602): interferon regulatory factor 3 [K05411]
- 102971284: DNA dC->dU-editing enzyme APOBEC-3-like [K18750; EC 3.5.4.-]
- SAMHD1 (102967282): SAM and HD domain containing deoxynucleoside triphosphate triphosphohydrolase 1 [K22544; EC 3.1.5.-]
- TRIM34 (102971923): tripartite motif-containing protein 34 [K10648; EC 2.3.2.27]
- BST2 (102955435): bone marrow stromal cell antigen 2 [K06731]
- TNFRSF1A (102956793): TNF receptor superfamily member 1A [K03158]
- RIPK1 (102964459): receptor interacting serine/threonine kinase 1 [K02861; EC 2.7.11.1]
- TRADD (102968597): TNFRSF1A associated via death domain [K03171]
- TRAF5 (102972430): TNF receptor associated factor 5 [K09849]
- TRAF2 (102966802): TNF receptor associated factor 2 [K03173; EC 2.3.2.27]
- MAP2K3 (102949954): mitogen-activated protein kinase kinase 3 [K04432; EC 2.7.12.2]
- MAP2K6 (102966485): mitogen-activated protein kinase kinase 6 [K04433; EC 2.7.12.2]
- MAP2K7 (102949140): mitogen-activated protein kinase kinase 7 [K04431; EC 2.7.12.2]
- FASLG (102953222): Fas ligand [K04389]
- FAS (102958442): Fas cell surface death receptor [K04390]
- CASP8 (102962460): caspase 8 [K04398; EC 3.4.22.61]
- BID (102951809): BH3 interacting domain death agonist [K04726]
- BAX (102949153): BCL2 associated X, apoptosis regulator [K02159]
- BAK1 (102970767): BCL2 antagonist/killer 1 [K14021]
- BCL2 (102953487): BCL2, apoptosis regulator [K02161]
- 102966744: cytochrome c 2-like [K08738]
- 102952864: cytochrome c-like [K08738]
- 102960081: cytochrome c [K08738]
- CASP9 (102967404): caspase 9 [K04399; EC 3.4.22.62]
- CASP3 (102954729): caspase 3 [K02187; EC 3.4.22.56]
- CD3E (102969557): CD3e molecule [K06451]
- CD3G (102968170): CD3g molecule [K06452]
- CD3D (102969057): CD3d molecule [K06450]
- CD247 (102948605): CD247 molecule [K06453]
- TAP1 (102969103): transporter 1, ATP binding cassette subfamily B member [K05653; EC 7.4.2.14]
- TAP2 (102958303): transporter 2, ATP binding cassette subfamily B member [K05654; EC 7.4.2.14]
- TAPBP (102949355): TAP binding protein [K08058]
- PDIA3 (102966352): protein disulfide isomerase family A member 3 [K08056; EC 5.3.4.1]
- CALR (102964419): calreticulin [K08057]
- 102959211: H-2 class I histocompatibility antigen, Q10 alpha chain-like [K06751]
- 102970351: class I histocompatibility antigen, Gogo-B*0101 alpha chain-like [K06751]
- 102970631: DLA class I histocompatibility antigen, A9/A9 alpha chain-like [K06751]
- 102958279: class I histocompatibility antigen, Gogo-B*0101 alpha chain-like [K06751]
- 102965588: class I histocompatibility antigen, Gogo-B*0103 alpha chain-like [K06751]
- 102965871: DLA class I histocompatibility antigen, A9/A9 alpha chain-like [K06751]
- 102961195: HLA class I histocompatibility antigen, A-11 alpha chain-like [K06751]
- AP1B1 (102962351): adaptor related protein complex 1 beta 1 subunit [K12392]
- AP1G1 (102949836): adaptor related protein complex 1 gamma 1 subunit [K12391]
- AP1G2 (102950562): adaptor related protein complex 1 gamma 2 subunit [K12391]
- AP1M2 (102952048): adaptor related protein complex 1 mu 2 subunit [K12393]
- AP1M1 (102959967): adaptor related protein complex 1 mu 1 subunit [K12393]
- AP1S1 (102972027): adaptor related protein complex 1 sigma 1 subunit [K12394]
- AP1S2 (102966106): adaptor related protein complex 1 sigma 2 subunit [K12394]
- AP1S3 (102961683): adaptor related protein complex 1 sigma 3 subunit [K12395]
- B2M (102951857): beta-2-microglobulin [K08055]
- ELOB (102962424): elongin B [K03873]
- ELOC (102959091): elongin C [K03872]
- 102959496: transcription elongation factor B polypeptide 1-like [K03872]
- CUL5 (102960231): cullin 5 [K10612]
- RNF7 (107180020): ring finger protein 7 [K10611]
- DCAF1 (102955520): DDB1 and CUL4 associated factor 1 [K11789; EC 2.7.11.1]
- DDB1 (102969790): damage specific DNA binding protein 1 [K10610]
- CUL4A (102949451): cullin 4A [K10609]
- 102951752: cullin-4B-like [K10609]
- CUL4B (102965558): cullin 4B [K10609]
- ATM (102958898): ATM serine/threonine kinase [K04728; EC 2.7.11.1]
- ATR (102972858): ATR serine/threonine kinase [K06640; EC 2.7.11.1]
- CHEK1 (102948766): checkpoint kinase 1 [K02216; EC 2.7.11.1]
- CDC25C (102968740): cell division cycle 25C [K05867; EC 3.1.3.48]
- WEE1 (102956091): WEE1 G2 checkpoint kinase [K06632; EC 2.7.11.1]
- WEE2 (102965997): WEE1 homolog 2 [K06632; EC 2.7.11.1]
- CCNB1 (102952704): cyclin B1 [K05868]
- CCNB2 (102951958): cyclin B2 [K21770]
- CCNB3 (102969495): cyclin B3 [K21771]
- CDK1 (102971079): cyclin dependent kinase 1 [K02087; EC 2.7.11.22, 2.7.11.23]

Compounds on the reference map, across all species
Calcium cation; Diacylglycerol; D-myo-Inositol 1,4,5-trisphosphate; Phosphatidylinositol-3,4,5-trisphosphate; Cyclic GMP-AMP

The pathway described above: Human immunodeficiency virus 1 infection - Panthera tigris altaica (Amur tiger)
KEGG pathway ptg05170
Class: Human Diseases > Infectious disease: viral

Human immunodeficiency virus type 1 (HIV-1) , the causative agent of AIDS (acquired immunodeficiency syndrome), is a lentivirus belonging to the Retroviridae family. The primary cell surface receptor for HIV-1, the CD4 protein, and the co-receptor for HIV-1, either CCR5 or CXCR4, are found on macrophages and T lymphocytes. At the earliest step, sequential binding of virus envelope (Env) glycoprotein gp120 to CD4 and the co-receptor CCR5 or CXCR4 facilitates HIV-1 entry and has the potential to trigger critical signaling that may favor viral replication. At advanced stages of the disease, HIV-1 infection results in dramatic induction of T-cell (CD4+ T and CD8+ T cell) apoptosis both in infected and uninfected bystander T cells, a hallmark of HIV-1 pathogenesis. On the contrary, macrophages are resistant to the cytopathic effect of HIV-1 and produce virus for longer periods of time.

Related pathways
- Proteasome; MAPK signaling pathway; Calcium signaling pathway; NF-kappa B signaling pathway; Cell cycle; Protein processing in endoplasmic reticulum; Lysosome; mTOR signaling pathway; PI3K-Akt signaling pathway; Apoptosis; Antigen processing and presentation; Toll-like receptor signaling pathway; Cytosolic DNA-sensing pathway; TNF signaling pathway; Regulation of actin cytoskeleton
